# Krcc1
Organism: Mus musculus (translated from human by orthology)
Identifier: Q99JT5
Protein name: Lysine-rich coiled-coil protein 1

Regulation collected from pathway and interaction resources:
1. Ar (Androgen receptor) regulates transcription of Krcc1 [HTRIdb; PMID 20610535]
2. Foxp3 (Forkhead box protein P3) regulates transcription of Krcc1 [HTRIdb; PMID 20554955]